# Photosynthesis > photophosphorylation > photosystem I > PS-I complex > component PsaO

Organism: Chondrus crispus
Source: MapMan bin assignment (Mercator4 X4, Ensembl Plants 39)

Genes assigned to this bin (1):
- CHC_T00001382001 (hypothetical protein)

Identifier: 1.1.4.2.15
Parent bin: Photosynthesis > photophosphorylation > photosystem I > PS-I complex
